L-proline biosynthesis in Sousa chinensis

Class: Amino-acid biosynthesis. Proteins placed by automatic annotation (unreviewed entries).

Sub-pathway: L-glutamate 5-semialdehyde from L-glutamate
Step 2 of 2: glutamate-5-semialdehyde dehydrogenase (EC 1.2.1.41); glutamate 5-kinase (EC 2.7.2.11). Genes: DBR06_SOUSAS110078 (A0A484GSA8)
  L-glutamate 5-semialdehyde + phosphate + NADP(+) = L-glutamyl 5-phosphate + NADPH + H(+) [RHEA:19541]
  L-glutamate + ATP = L-glutamyl 5-phosphate + ADP [RHEA:14877]

Sub-pathway: L-proline from L-glutamate 5-semialdehyde
Step 1 of 1: pyrroline-5-carboxylate reductase (EC 1.5.1.2). Genes: DBR06_SOUSAS1410128 (A0A484GQS5)
  L-proline + NADP(+) = (S)-1-pyrroline-5-carboxylate + NADPH + 2 H(+) [RHEA:14109]
  L-proline + NAD(+) = (S)-1-pyrroline-5-carboxylate + NADH + 2 H(+) [RHEA:14105]
